A KEGG organism pathway
Organism: Blautia producta DSM 935 (Prokaryotes > Bacteria > Clostridia > Blautia)
Genes are placed on KEGG's reference pathway by orthology. The organism may not use every step.

[Genes]
  icd (BLCOC_27290): Isocitrate dehydrogenase [NADP] [K00031; EC 1.1.1.42]
  lcfB (BLCOC_14620): Long-chain-fatty-acid--CoA ligase [K01897; EC 6.2.1.3]
  nudC (BLCOC_24030): NAD+ diphosphatase [K03426; EC 3.6.1.22]
  katA_1 (BLCOC_06360): catalase [K03781; EC 1.11.1.6]
  katA_2 (BLCOC_39470): catalase [K03781; EC 1.11.1.6]

Name of this pathway: Peroxisome - Blautia producta DSM 935
KEGG pathway bcoc04146
Class: Cellular Processes > Transport and catabolism
